EMBL GEMs Pontibacter chinhatensis LP51: Valine, leucine, and isoleucine metabolism
Organism: Pontibacter chinhatensis LP51
20 reactions and 15 genes.
The model file names no subsystems; reactions are grouped by the subsystem or pathway that their identifiers have in BiGG, VMH, KEGG or MetaCyc, so a group may be only a fragment of its pathway.

- H2O + (S)-3-Hydroxyisobutyryl-CoA => CoA + H+ + 3-Hydroxy-2-methylpropanoate in the cytosol. 3-hydroxyisobutyryl-CoA hydrolase (EC 3.1.2.4), no gene assigned.
- H+ + 2 Pyruvate => (S)-2-Acetolactate + CO2 in the cytosol. Acetolactate synthase (EC 2.2.1.6), encoded by WP_092103587.1 and WP_092103589.1.
- (R)-2,3-Dihydroxy-3-methylbutanoate + NADP+ <=> (S)-2-Acetolactate + H+ + NADPH in the cytosol. Ketol-acid reductoisomerase (2,3-dihydroxy-3-methylbutanoate) (EC 1.1.1.86), no gene assigned.
- O2 + 2 Isobutyryl-CoA => 2 H2O + 2 2-Methylprop-2-enoyl-CoA in the cytosol. Acyl CoA dehydrogenase  isobutyryl CoA (EC 1.3.99.2), encoded by WP_092102516.1 or WP_092105391.1.
- (R)-2,3-Dihydroxy-3-methylbutanoate => 3-Methyl-2-oxobutanoate + H2O in the cytosol. Dihydroxy-acid dehydratase (2,3-dihydroxy-3-methylbutanoate) (EC 4.2.1.9), encoded by WP_092103586.1 or WP_092104010.1.
- 3-Methyl-2-oxobutanoate + Acetyl-CoA + H2O => 3-Carboxy-3-hydroxy-4-methylpentanoate + CoA + H+ in the cytosol. 2-isopropylmalate synthase (EC 2.3.3.13), encoded by WP_092098929.1.
- 2-Isopropylmaleate + H2O <=> 3-Carboxy-3-hydroxy-4-methylpentanoate in the cytosol. 2-isopropylmalate hydratase (EC 4.2.1.33), encoded by WP_092098927.1 or (WP_092098925.1 and WP_092098927.1).
- H2O + NAD+ + L-Valine <=> 3-Methyl-2-oxobutanoate + H+ + NADH + Ammonium in the cytosol. Valine dehydrogenase (EC 1.4.1.23, 1.4.1.9), encoded by WP_092100673.1.
- 2-Oxoglutarate + L-Valine <=> 3-Methyl-2-oxobutanoate + L-Glutamate in the cytosol. Valine transaminase (EC 2.6.1.6), encoded by WP_092101538.1 or WP_092103582.1 or WP_092103584.1.
- 2-Oxoglutarate + L-Isoleucine <=> (S)-3-Methyl-2-oxopentanoate + L-Glutamate in the cytosol. Isoleucine transaminase (EC 2.6.1.42), encoded by WP_092101538.1 or WP_092103582.1 or WP_092103584.1.
- 2-Oxoglutarate + L-Leucine <=> 4-Methyl-2-oxopentanoate + L-Glutamate in the cytosol. Leucine transaminase (EC 2.6.1.67), encoded by WP_092101538.1 or WP_092103582.1.
- 4-Methyl-2-oxopentanoate + L-Glutamate => 2-Oxoglutarate + L-Leucine in the cytosol. Leucine transaminase (irreversible) (EC 2.6.1.67), encoded by WP_092103584.1.
- H2O + L-Leucine + NAD+ <=> 4-Methyl-2-oxopentanoate + H+ + NADH + Ammonium in the cytosol. L leucine dehydrogenase (EC 1.4.1.9), encoded by WP_092100673.1.
- 3-Carboxy-2-hydroxy-4-methylpentanoate + NAD+ => 3-Carboxy-4-methyl-2-oxopentanoate + H+ + NADH in the cytosol. 3-isopropylmalate dehydrogenase (EC 1.1.1.85), encoded by WP_092098923.1.
- 3-Carboxy-4-methyl-2-oxopentanoate + H+ => 4-Methyl-2-oxopentanoate + CO2 in the cytosol. 2-Oxo-4-methyl-3-carboxypentanoate decarboxylation (EC 1.1.1.85), spontaneous (no gene).
- 3-Carboxy-2-hydroxy-4-methylpentanoate <=> 2-Isopropylmaleate + H2O in the cytosol. 3-isopropylmalate dehydratase (EC 4.2.1.33), encoded by WP_092098927.1 or (WP_092098925.1 and WP_092098927.1).
- L-Threonine => 2-Oxobutanoate + Ammonium in the cytosol. L-threonine deaminase (EC 4.3.1.19), encoded by WP_092103592.1.
- 2-Oxobutanoate + H+ + Pyruvate => (S)-2-Aceto-2-hydroxybutanoate + CO2 in the cytosol. 2-aceto-2-hydroxybutanoate synthase (EC 2.2.1.6), encoded by WP_092103587.1 and WP_092103589.1.
- (S)-2-Aceto-2-hydroxybutanoate + H+ + NADPH <=> (R)-2,3-Dihydroxy-3-methylpentanoate + NADP+ in the cytosol. Ketol-acid reductoisomerase (2-Acetolactate) (EC 1.1.1.86), no gene assigned.
- (R)-2,3-Dihydroxy-3-methylpentanoate => (S)-3-Methyl-2-oxopentanoate + H2O in the cytosol. Dihydroxy-acid dehydratase (2,3-dihydroxy-3-methylpentanoate) (EC 4.2.1.9), encoded by WP_092103586.1 or WP_092104010.1.